Pathway: Chloroalkane and chloroalkene degradation - Sphingobium cloacae
KEGG pathway sclo00625
Organism: Sphingobium cloacae (Prokaryotes > Bacteria > Alphaproteobacteria > Sphingobium)
The steps and any description are KEGG's general ones. This genome's genes are matched to them by orthology.
Only part of this genome's gene assignments is listed here.
Class: Metabolism > Xenobiotics biodegradation and metabolism

Reactions:
Formaldehyde => Formate. Formaldehyde + NAD+ + H2O <=> Formate + NADH + H+ (R00604, EC 1.2.1.46). Catalysed by glutathione-independent formaldehyde dehydrogenase: SCLO_1015500.
Chloroacetaldehyde => Chloroacetic acid. Chloroacetaldehyde + NAD+ + H2O <=> Chloroacetic acid + NADH + H+ (R05286, EC 1.2.1.3). Catalysed by aldehyde dehydrogenase (NAD+): SCLO_1005420, SCLO_1006760, SCLO_1015380, hqdC (SCLO_6000310).
trans-3-Chloro-2-propene-1-ol => trans-3-Chloroallyl aldehyde. trans-3-Chloro-2-propene-1-ol + NAD+ <=> trans-3-Chloroallyl aldehyde + NADH + H+ (R05233, EC 1.1.1.1). Catalysed by S-(hydroxymethyl)glutathione dehydrogenase / alcohol dehydrogenase: SCLO_1021540, SCLO_1030160, SCLO_3000690, SCLO_4000230; alcohol dehydrogenase, propanol-preferring: SCLO_2000520.
trans-3-Chloroallyl aldehyde => trans-3-Chloroacrylic acid. trans-3-Chloroallyl aldehyde + H2O <=> trans-3-Chloroacrylic acid + 2 H+ (R05237, EC 1.2.1.3). Catalysed by aldehyde dehydrogenase (NAD+): SCLO_1005420, SCLO_1006760, SCLO_1015380, hqdC.
cis-3-Chloro-2-propene-1-ol => cis-3-Chloroallyl aldehyde. cis-3-Chloro-2-propene-1-ol + NAD+ <=> cis-3-Chloroallyl aldehyde + NADH + H+ (R05234, EC 1.1.1.1). Catalysed by S-(hydroxymethyl)glutathione dehydrogenase / alcohol dehydrogenase: SCLO_1021540, SCLO_1030160, SCLO_3000690, SCLO_4000230; alcohol dehydrogenase, propanol-preferring: SCLO_2000520.
cis-3-Chloroallyl aldehyde => cis-3-Chloroacrylic acid. cis-3-Chloroallyl aldehyde + H2O <=> cis-3-Chloroacrylic acid + 2 H+ (R05238, EC 1.2.1.3). Catalysed by aldehyde dehydrogenase (NAD+): SCLO_1005420, SCLO_1006760, SCLO_1015380, hqdC.
